Organism: Chitinophaga rupis. Proteins placed by automatic annotation (unreviewed entries).

Sub-pathway: glutaryl-CoA from L-lysine
Step 6 of 6: dihydrolipoyllysine-residue succinyltransferase (EC 2.3.1.61). Genes: SAMN04488505_106186 (A0A1H8BAY9)
  N(6)-[(R)-dihydrolipoyl]-L-lysyl-[protein] + succinyl-CoA = N(6)-[(R)-S(8)-succinyldihydrolipoyl]-L-lysyl-[protein] + CoA [RHEA:15213]

Pathway: L-lysine degradation via saccharopine pathway (amino-acid degradation) in Chitinophaga rupis.
